Organism: Aquilegia oxysepala
Source: MapMan bin assignment (PLAZA 5.0)

Genes assigned to this bin (1):
- Aqoxy3G02384

MapMan bin: Coenzyme metabolism > chlorophyll metabolism > chlorophyll homeostasis > regulatory factor (BCM)
Identifier: 7.13.3.1
Parent bin: Coenzyme metabolism > chlorophyll metabolism > chlorophyll homeostasis
